Organism: Pseudarthrobacter psychrotolerans. Proteins placed by automatic annotation (unreviewed entries).

Sub-pathway: CO(2) and NH(3) from urea (urease route)
Step 1 of 1: urease (EC 3.5.1.5). Genes: ureC (GU243_15645, A0A6P1NR79), ureA (GU243_15655, A0A6P1NTR6), ureB (GU243_15650, A0A6P1NVK8)
  urea + 2 H2O + H(+) = hydrogencarbonate + 2 NH4(+) [RHEA:20557]

Pathway: urea degradation (nitrogen metabolism) in Pseudarthrobacter psychrotolerans.
